Tetrahydrofolate interconversion in Xiphophorus maculatus

Class: One-carbon metabolism. Proteins placed by automatic annotation (unreviewed entries).

Member: glycine hydroxymethyltransferase (EC 2.1.2.1). Genes: ENSXMAG00000003644.2 (M3ZN66), ENSXMAG00000019034.2 (M4AX95)
  (6R)-5,10-methylene-5,6,7,8-tetrahydrofolate + glycine + H2O = (6S)-5,6,7,8-tetrahydrofolate + L-serine [RHEA:15481]
Member: methylenetetrahydrofolate reductase (NADPH) (EC 1.5.1.53); methylenetetrahydrofolate reductase [NAD(P)H] (EC 1.5.1.20). Genes: ENSXMAG00000012737.2 (M4AE75)
  (6S)-5-methyl-5,6,7,8-tetrahydrofolate + NADP(+) = (6R)-5,10-methylene-5,6,7,8-tetrahydrofolate + NADPH + H(+) [RHEA:19817]
Member: methenyltetrahydrofolate cyclohydrolase (EC 3.5.4.9); formate--tetrahydrofolate ligase (EC 6.3.4.3). Genes: ENSXMAG00000006477.2 (M3ZWE5)
  (6R)-5,10-methenyltetrahydrofolate + H2O = (6R)-10-formyltetrahydrofolate + H(+) [RHEA:23700]
  (6S)-5,6,7,8-tetrahydrofolate + formate + ATP = (6R)-10-formyltetrahydrofolate + ADP + phosphate [RHEA:20221]
Other members. Genes: ENSXMAG00000006123.2 (M3ZVB9), ENSXMAG00000027669.1 (A0A3B5PNK5)
